Organism: Marchantia polymorpha
Source: MapMan bin assignment (MapMan store resource 538)

Genes assigned to this bin (1):
- mapoly0179s0015

MapMan bin: Vesicle trafficking > endocytic trafficking > ubiquitylated cargo adaptation > cargo deubiquitination > deubiquitinase (AMSH)
Identifier: 22.3.2.2.1
Parent bin: Vesicle trafficking > endocytic trafficking > ubiquitylated cargo adaptation > cargo deubiquitination
